Organism: Aquisalinus flavus. Proteins placed by automatic annotation (unreviewed entries).

Member: phosphogluconate dehydratase (EC 4.2.1.12). Genes: edd (GCM10011342_03570, A0A8J2V3N6)
  6-phospho-D-gluconate = 2-dehydro-3-deoxy-6-phospho-D-gluconate + H2O [RHEA:17277]

Pathway: Entner-Doudoroff pathway (carbohydrate metabolism) in Aquisalinus flavus.
